Gut microbiome atlas model msp_1474: Lysine biosynthesis
Organism: unclassified Bacteroidales (metagenomic species pangenome msp_1474)
14 reactions.
The model file names no subsystems; reactions are grouped by the subsystem or pathway that their identifiers have in BiGG, VMH, KEGG or MetaCyc, so a group may be only a fragment of its pathway.

1. N6-(L-1,3-Dicarboxypropyl)-L-lysine:NAD+ oxidoreductase (rxn00510), EC 1.5.1.7
   NADH + 2-Oxoglutarate + L-Lysine + H+ → H2O + NAD + Saccharopine  (cytosol)

2. L-2-Aminoadipate:2-oxoglutarate aminotransferase (rxn01423), EC 2.6.1.39
   2-Oxoglutarate + L-2-Aminoadipate ⇌ L-Glutamate + 2-Oxoadipate  (cytosol)

3. Acetyl-L,L-diaminopimelate aminotransferase (rxn03086), EC 2.6.1.-
   2-Oxoglutarate + N-acetyl-LL-2,6-diaminopimelate ⇌ L-Glutamate + L-2-Acetamido-6-oxopimelate  (cytosol)

4. N-Succinyl-L-2,6-diaminoheptanedioate:2-ocoglytarate (rxn03087), EC 2.6.1.17
   2-Oxoglutarate + N-Succinyl-L-2,6-diaminopimelate ⇌ L-Glutamate + N-Succinyl-L-2-amino-6-oxopimelate  (cytosol)

5. Succinyl-CoA:2,3,4,5-tetrahydropyridine-2,6-dicarboxylate (rxn03031), EC 2.3.1.117
   CoA + N-Succinyl-L-2-amino-6-oxopimelate → H2O + Succinyl-CoA + tetrahydrodipicolinate  (cytosol)

6. 2,3,4,5-Tetrahydrodipicolinate:NAD+ oxidoreductase (rxn02928), EC 1.3.1.26
   NAD + tetrahydrodipicolinate ⇌ NADH + H+ + Dihydrodipicolinate  (cytosol)

7. 2,3,4,5-Tetrahydrodipicolinate:NADP+ oxidoreductase (rxn02929), EC 1.3.1.26
   NADP + tetrahydrodipicolinate ⇌ NADPH + H+ + Dihydrodipicolinate  (cytosol)

8. Acetyl-CoA:L-2,3,4,5-tetrahydrodipicolinate N2-acetyltransferase (rxn03030), EC 2.3.1.89
   H2O + Acetyl-CoA + tetrahydrodipicolinate ⇌ CoA + L-2-Acetamido-6-oxopimelate  (cytosol)

9. N6-Acetyl-LL-2,6-diaminoheptanedioate amidohydrolase (rxn01972), EC 3.5.1.47
   H2O + N-acetyl-LL-2,6-diaminopimelate → Acetate + LL-2,6-Diaminopimelate  (cytosol)

10. N-Succinyl-LL-2,6-diaminoheptanedioate amidohydrolase (rxn01973), EC 3.5.1.18
   H2O + N-Succinyl-L-2,6-diaminopimelate ⇌ Succinate + LL-2,6-Diaminopimelate  (cytosol)

11. LL-2,6-Diaminoheptanedioate 2-epimerase (rxn01974), EC 5.1.1.7
   LL-2,6-Diaminopimelate ⇌ meso-2,6-Diaminopimelate  (cytosol)

12. UDP-N-acetylmuramoyl-L-alanyl-D-glutamate:meso-2,6- (rxn02011), EC 6.3.2.13
   ATP + meso-2,6-Diaminopimelate + UDP-N-acetylmuramoyl-L-alanyl-D-glutamate → ADP + Phosphate + H+ + UDP-N-acetylmuramoyl-L-alanyl-D-gamma-glutamyl-meso-2-6-diaminopimelate  (cytosol)

13. UDP-N-acetylmuramoyl-L-alanyl-D-glutamyl-meso-2,6- (rxn03164), EC 6.3.2.10, 6.3.2.15
   ATP + Ala-Ala + UDP-N-acetylmuramoyl-L-alanyl-D-gamma-glutamyl-meso-2-6-diaminopimelate → ADP + Phosphate + H+ + UDP-N-acetylmuramoyl-L-alanyl-D-glutamyl-6-carboxy-L-lysyl-D-alanyl- D-alanine  (cytosol)

14. LL-2,6-diaminoheptanedioate:2-oxoglutarate aminotransferase (rxn07441), EC 2.6.1.83
   2-Oxoglutarate + LL-2,6-Diaminopimelate → H2O + L-Glutamate + H+ + tetrahydrodipicolinate  (cytosol)